Organism: Digitaria exilis

Inferred computationally, by protein orthology, from the curated rice pathway; names of forms and residue numbers follow that pathway's proteins.

Steps:

Reaction 1: 4-coumaroyl-CoA+coumaroyl-CoA+malonyl-CoA->bis-noryangonin+coenzyme A+CO2
Reaction: 4-coumaroyl-CoA + coumaroyl-CoA + Mal-CoA => bis-noryangonin + CO2 + CoA-SH
Location: cytosol
Catalysed by: Homologues of chalcone synthase (LOC_OS07G11440.1), acyltransferase activity, transferring groups other than amino-acyl groups (EC 2.3.1)
Where:
  Mal-CoA = malonyl-CoA(5-)
  CoA-SH = coenzyme A(4-)
  Homologues of chalcone synthase (LOC_OS07G11440.1) = any of Dexi7B01G0002350, Dexi7A01G0001480, Dexi7A01G0001450, Dexi7A01G0001460, Dexi7B01G0002360, Dexi7B01G0002370, Dexi7B01G0002390, Dexi6A01G0008960, Dexi7A01G0001470, Dexi6B01G0007700

Members (10): Dexi6A01G0008960, Dexi6B01G0007700, Dexi7A01G0001450, Dexi7A01G0001460, Dexi7A01G0001470, Dexi7A01G0001480, Dexi7B01G0002350, Dexi7B01G0002360, Dexi7B01G0002370, Dexi7B01G0002390

These steps make up the pathway: Resveratrol biosynthesis
Plant Reactome R-DEX-1119630; GO: stilbene biosynthetic process (GO:0009811)

Part of: Secondary metabolism